Reactions with no subsystem in Gloeothece verrucosa PCC 7822 (part 1 of 2)
Subsystem of KBase model GCF_000147335.1, a genome-scale metabolic model of Gloeothece verrucosa PCC 7822. It holds 226 reactions and 273 genes.

1. FACOAL160(ISO), EC 6.2.1.3
   ATP + CoA + fa6 → PPi + AMP + fa6coa  (cytosol)
   Genes: CYAN7822_RS23685 and CYAN7822_RS00780 and CYAN7822_RS28775 and CYAN7822_RS28425 and CYAN7822_RS28655 and CYAN7822_RS09010

2. isohexadecanoyl-1-acylglycerol-3-phosphate O-acyltransferase, EC 2.3.1.51
   fa6coa + 1-isohexadecanoyl-sn-glycerol 3-phosphate → CoA + H+ + 1,2-diisohexadecanoyl-sn-glycerol 3-phosphate  (cytosol)
   Genes: CYAN7822_RS11620 and CYAN7822_RS27315

3. isohexadecanoyl-phosphatidate cytidylyltransferase, EC 2.7.7.41
   CTP + 1,2-diisohexadecanoyl-sn-glycerol 3-phosphate ⇌ PPi + H+ + CDP-1,2-diisohexadecanoylglycerol  (cytosol)
   Genes: CYAN7822_RS00495

4. isohexadecanoyl-CDPdiacylglycerol:sn-glycerol-3-phosphate 3-phosphatidyltransferase, EC 2.7.8.5
   Glycerol-3-phosphate + CDP-1,2-diisohexadecanoylglycerol ⇌ CMP + Diisohexadecanoylphosphatidylglycerophosphate  (cytosol)
   Genes: CYAN7822_RS02935

5. isohexadecanoyl-Diacylglycerol kinase, EC 2.7.1.107
   ATP + 1,2-Diisohexadecanoyl-sn-glycerol ⇌ ADP + 1,2-diisohexadecanoyl-sn-glycerol 3-phosphate  (cytosol)
   Genes: CYAN7822_RS27155

6. isohexadecanoyl-glycerol-3-phosphate O-acyltransferase, EC 2.3.1.15
   Glycerol-3-phosphate + fa6coa → CoA + 1-isohexadecanoyl-sn-glycerol 3-phosphate  (cytosol)
   Genes: CYAN7822_RS19675 and CYAN7822_RS13395

7. 14-methyl-pentadecanoyl-ACP:[acyl-carrier-protein] transferase, EC 2.3.1.0
   CoA + 2 H+ + 14-methyl-pentadecanoyl-ACP ⇌ fa6coa + ACP  (cytosol)
   Genes: CYAN7822_RS13405 and CYAN7822_RS28635 and CYAN7822_RS28630

8. [Acyl-carrier-protein] acetyltransferase
   CoA + Myristoyl-ACP ⇌ Myristoyl-CoA + ACP  (cytosol)
   Genes: CYAN7822_RS13405 and CYAN7822_RS28635 and CYAN7822_RS28630

9. myristoyl-glycerol-3-phosphate O-acyltransferase, EC 2.3.1.15
   Glycerol-3-phosphate + Myristoyl-CoA → CoA + 1-tetradecanoyl-sn-glycerol 3-phosphate  (cytosol)
   Genes: CYAN7822_RS19675 and CYAN7822_RS13395

10. myristoyl-1-acylglycerol-3-phosphate O-acyltransferase, EC 2.3.1.51
   H+ + Myristoyl-CoA + 1-tetradecanoyl-sn-glycerol 3-phosphate → CoA + 1,2-ditetradecanoyl-sn-glycerol 3-phosphate  (cytosol)
   Genes: CYAN7822_RS11620 and CYAN7822_RS27315

11. stearyl-ACP:[acyl-carrier-protein] transferase, EC 2.3.1.3
   CoA + H+ + Octodecanoyl-ACP ⇌ strcoa + ACP  (cytosol)
   Genes: CYAN7822_RS28635 and CYAN7822_RS28630 and CYAN7822_RS13405

12. stearoyl-1-acylglycerol-3-phosphate O-acyltransferase, EC 2.3.1.51
   H+ + strcoa + 1-octadecanoyl-sn-glycerol 3-phosphate → CoA + 1,2-dioctadecanoyl-sn-glycerol 3-phosphate  (cytosol)
   Genes: CYAN7822_RS11620 and CYAN7822_RS27315

13. 13-methyl-tetra-decanoyl-ACP:[acyl-carrier-protein] transferase, EC 2.3.1.0
   CoA + 2 H+ + 13-methyl-tetra-decanoyl-ACP ⇌ fa3coa + ACP  (cytosol)
   Genes: CYAN7822_RS13405 and CYAN7822_RS28635 and CYAN7822_RS28630

14. isopentadecanoyl-glycerol-3-phosphate O-acyltransferase, EC 2.3.1.15
   Glycerol-3-phosphate + fa3coa → CoA + 1-isopentadecanoyl-sn-glycerol 3-phosphate  (cytosol)
   Genes: CYAN7822_RS19675 and CYAN7822_RS13395

15. isopentadecanoyl-1-acylglycerol-3-phosphate O-acyltransferase, EC 2.3.1.51
   fa3coa + 1-isopentadecanoyl-sn-glycerol 3-phosphate → CoA + H+ + 1,2-diisopentadecanoyl-sn-glycerol 3-phosphate  (cytosol)
   Genes: CYAN7822_RS11620 and CYAN7822_RS27315

16. isopentadecanoyl-Diacylglycerol kinase, EC 2.7.1.107
   ATP + 1,2-Diisopentadecanoyl-sn-glycerol ⇌ ADP + 1,2-diisopentadecanoyl-sn-glycerol 3-phosphate  (cytosol)
   Genes: CYAN7822_RS27155

17. isopentadecanoyl-phosphatidate cytidylyltransferase, EC 2.7.7.41
   CTP + 1,2-diisopentadecanoyl-sn-glycerol 3-phosphate ⇌ PPi + H+ + CDP-1,2-diisopentadecanoylglycerol  (cytosol)
   Genes: CYAN7822_RS00495

18. isopentadecanoyl-CDPdiacylglycerol:sn-glycerol-3-phosphate 3-phosphatidyltransferase, EC 2.7.8.5
   Glycerol-3-phosphate + CDP-1,2-diisopentadecanoylglycerol ⇌ CMP + Diisopentadecanoylphosphatidylglycerophosphate  (cytosol)
   Genes: CYAN7822_RS02935

19. 2-methylbutanoyl-CoA:[acyl-carrier-protein] transferase, EC 2.3.1.0
   2-Methylbutyryl-CoA + ACP ⇌ CoA + H+ + 2-methylbutyryl-ACP  (cytosol)
   Genes: CYAN7822_RS28635 and CYAN7822_RS28630 and CYAN7822_RS13405

20. 4-methyl-3-oxo-hexanoyl-ACP:malonyl-[acyl-carrier-protein] C-acyltransferase (decarboxylating), EC 2.3.1.0
   Malonyl-acyl-carrierprotein- + 2-methylbutyryl-ACP → CO2 + ACP + 4-methyl-3-oxo-hexanoyl-ACP  (cytosol)
   Genes: CYAN7822_RS29385 and CYAN7822_RS13400 and CYAN7822_RS08285 and CYAN7822_RS05220

21. 2-methylpropionyl-CoA:[acyl-carrier-protein] transferase, EC 2.3.1.0
   Isobutyryl-CoA + ACP ⇌ CoA + H+ + isobutyryl-ACP  (cytosol)
   Genes: CYAN7822_RS28635 and CYAN7822_RS28630 and CYAN7822_RS13405

22. 2-methylpropionyl-ACP:malonyl-[acyl-carrier-protein] C-acyltransferase (decarboxylating), EC 2.3.1.0
   Malonyl-acyl-carrierprotein- + isobutyryl-ACP → CO2 + ACP + 4-methyl-3-oxo-pentanoyl-ACP  (cytosol)
   Genes: CYAN7822_RS29385 and CYAN7822_RS13400 and CYAN7822_RS08285 and CYAN7822_RS05220

23. 14-methyl-hexa-decanoyl-ACP:[acyl-carrier-protein] transferase, EC 2.3.1.0
   CoA + 2 H+ + 14-methyl-hexa-decanoyl-ACP ⇌ fa12coa + ACP  (cytosol)
   Genes: CYAN7822_RS28635 and CYAN7822_RS28630 and CYAN7822_RS13405

24. anteisoheptadecanoyl-1-acylglycerol-3-phosphate O-acyltransferase, EC 2.3.1.51
   fa12coa + 1-anteisoheptadecanoyl-sn-glycerol 3-phosphate → CoA + H+ + 1,2-dianteisoheptadecanoyl-sn-glycerol 3-phosphate  (cytosol)
   Genes: CYAN7822_RS11620 and CYAN7822_RS27315

25. anteisoheptadecanoyl-Diacylglycerol kinase, EC 2.7.1.107
   ATP + 1,2-Dianteisoheptadecanoyl-sn-glycerol ⇌ ADP + 1,2-dianteisoheptadecanoyl-sn-glycerol 3-phosphate  (cytosol)
   Genes: CYAN7822_RS27155

26. anteisoheptadecanoyl-phosphatidate cytidylyltransferase, EC 2.7.7.41
   CTP + 1,2-dianteisoheptadecanoyl-sn-glycerol 3-phosphate ⇌ PPi + H+ + CDP-1,2-dianteisoheptadecanoylglycerol  (cytosol)
   Genes: CYAN7822_RS00495

27. anteisoheptadecanoyl-CDPdiacylglycerol:sn-glycerol-3-phosphate 3-phosphatidyltransferase, EC 2.7.8.5
   Glycerol-3-phosphate + CDP-1,2-dianteisoheptadecanoylglycerol ⇌ CMP + Dianteisoheptadecanoylphosphatidylglycerophosphate  (cytosol)
   Genes: CYAN7822_RS02935

28. anteisoheptadecanoyl-Phosphatidylglycerophosphate phosphohydrolase, EC 3.1.3.27
   H2O + Dianteisoheptadecanoylphosphatidylglycerophosphate → Phosphate + H+ + Dianteisoheptadecanoylphosphatidylglycerol  (cytosol)

29. anteisoheptadecanoyl-cardiolipin synthase
   2 Dianteisoheptadecanoylphosphatidylglycerol → Glycerol + Anteisoheptadecanoylcardiolipin (B. subtilis)  (cytosol)

30. GramNegativeBiomass auto biomass
   35.5403 H2O + 40.1102 ATP + 0.00309647 NAD + 0.00309647 NADP + 0.00309647 CoA + 0.00309647 FAD + 0.00309647 Pyridoxal phosphate + 0.00309647 S-Adenosyl-L-methionine + 0.219088 L-Glutamate + 0.00309647 Heme + 0.00309647 Mn2+ + 0.50987 Glycine + 0.00309647 Zn2+ + 0.427934 L-Alanine + 0.135407 GTP + 0.285438 L-Lysine + 0.200831 L-Aspartate + 0.00309647 GSH + 0.00309647 Sulfate + 0.246697 L-Arginine + 0.0841036 CTP + 0.219088 L-Glutamine + 0.179456 L-Serine + 0.00309647 TPP + 0.00309647 Cu2+ + 0.127801 L-Methionine + 0.0908319 UTP + 0.00309647 Ca2+ + 0.0472019 L-Tryptophan + 0.154519 L-Phenylalanine + 0.120677 L-Tyrosine + 0.0761465 L-Cysteine + 0.00309647 Tetrahydrofolate + 0.00309647 Cl- + 0.375389 L-Leucine + 0.0192589 dATP + 0.00309647 Putrescine + 0.0792636 L-Histidine + 0.184355 L-Proline + 0.200831 L-Asparagine + 0.00309647 Co2+ + 0.352233 L-Valine + 0.211073 L-Threonine + 0.00309647 Calomide + 0.00309647 10-Formyltetrahydrofolate + 0.00309647 K+ + 0.00309647 Riboflavin + 0.0127858 dGTP + 0.00309647 Mg + 0.00309647 Spermidine + 0.241799 L-Isoleucine + 0.00309647 5-Methyltetrahydrofolate + 0.0127858 dCTP + 0.0192589 TTP + 0.00309647 Siroheme + 0.0250106 Bactoprenyl diphosphate + 0.00309647 Fe2+ + 0.00309647 fe3 + 0.00309647 ACP + 0.00309647 2-Demethylmenaquinone 8 + 0.0250106 core oligosaccharide lipid A + 0.00309647 Menaquinone 8 + 0.010648 phosphatidylethanolamine dioctadecanoyl + 0.010648 Phosphatidylglycerol dioctadecanoyl + 0.00309647 Ubiquinone-8 + 0.0250106 Peptidoglycan polymer (n subunits) + 0.010648 Diisoheptadecanoylphosphatidylethanolamine + 0.010648 Dianteisoheptadecanoylphosphatidylethanolamine + 0.010648 Diisoheptadecanoylphosphatidylglycerol + 0.010648 Dianteisoheptadecanoylphosphatidylglycerol + 0.010648 Stearoylcardiolipin (B. subtilis) + 0.010648 Isoheptadecanoylcardiolipin (B. subtilis) + 0.010648 Anteisoheptadecanoylcardiolipin (B. subtilis) + Protein biosynthesis + DNA replication + RNA transcription → 40 ADP + 39.9969 Phosphate + 0.484607 PPi + 40 H+ + 0.00309647 Dimethylbenzimidazole + 0.00309647 Cobinamide + Biomass + 0.00309647 apo-ACP + 0.0250106 Peptidoglycan polymer (n-1 subunits)  (cytosol)

31. Teichoic acid (glucose substituted) export, EC 3.6.3.40
   Prenol-45n teichoic acid-glucose substituted + Peptidoglycan polymer (n-1 subunits) ⇌ H+ + Undecaprenylphosphate + glycerol teichoic acid (n=45), linked, glucose substituted  (cytosol)
   Genes: CYAN7822_RS27955 and CYAN7822_RS28300 and CYAN7822_RS26125 and CYAN7822_RS05865 and CYAN7822_RS14900

32. Teichoic acid (unsubstituted) export, EC 3.6.3.40
   Prenol-45n teichoic acid + Peptidoglycan polymer (n-1 subunits) ⇌ H+ + Undecaprenylphosphate + glycerol teichoic acid (n=45), linked, unsubstituted  (cytosol)
   Genes: CYAN7822_RS27955 and CYAN7822_RS26125 and CYAN7822_RS28300 and CYAN7822_RS05865 and CYAN7822_RS14900

33. Teichoic acid (D-alanine substituted) export, EC 3.6.3.40
   Prenol-45n teichoic acid-alanine substituted + Peptidoglycan polymer (n-1 subunits) ⇌ H+ + Undecaprenylphosphate + glycerol teichoic acid (n=45), linked, D-ala substituted  (cytosol)
   Genes: CYAN7822_RS27955 and CYAN7822_RS26125 and CYAN7822_RS28300 and CYAN7822_RS05865 and CYAN7822_RS14900

34. Peptidoglycan subunit synthesis
   Undecaprenyl-diphospho-N-acetylmuramoyl--N-acetylglucosamine-L-ala-D-glu-meso-2-6-diaminopimeloyl-D-ala-D-ala + Peptidoglycan polymer (n-1 subunits) ⇌ Bactoprenyl diphosphate + Peptidoglycan polymer (n subunits)  (cytosol)
   Genes: CYAN7822_RS09410 and CYAN7822_RS07500 and CYAN7822_RS15100 and CYAN7822_RS02060 and CYAN7822_RS15300

35. anteisoheptadecanoyl-CDPdiacylglycerol-serine O-phosphatidyltransferase, EC 2.7.8.8
   L-Serine + CDP-1,2-dianteisoheptadecanoylglycerol → CMP + 2 H+ + Dianteisoheptadecanoylphosphatidylserine  (cytosol)

36. anteisoheptadecanoyl-phosphatidylserine decarboxylase, EC 4.1.1.65
   2 H+ + Dianteisoheptadecanoylphosphatidylserine → CO2 + Dianteisoheptadecanoylphosphatidylethanolamine  (cytosol)

37. anteisoheptadecanoyl-glycerol-3-phosphate O-acyltransferase, EC 2.3.1.15
   Glycerol-3-phosphate + fa12coa → CoA + 1-anteisoheptadecanoyl-sn-glycerol 3-phosphate  (cytosol)
   Genes: CYAN7822_RS19675 and CYAN7822_RS13395

38. 12-methyl-tetra-decanoyl-ACP:[acyl-carrier-protein] transferase, EC 2.3.1.0
   CoA + 2 H+ + 12-methyl-tetra-decanoyl-ACP ⇌ fa4coa + ACP  (cytosol)
   Genes: CYAN7822_RS28635 and CYAN7822_RS28630 and CYAN7822_RS13405

39. anteisopentadecanoyl-glycerol-3-phosphate O-acyltransferase, EC 2.3.1.15
   Glycerol-3-phosphate + fa4coa → CoA + 1-anteisopentadecanoyl-sn-glycerol 3-phosphate  (cytosol)
   Genes: CYAN7822_RS19675 and CYAN7822_RS13395

40. anteisopentadecanoyl-1-acylglycerol-3-phosphate O-acyltransferase, EC 2.3.1.51
   fa4coa + 1-anteisopentadecanoyl-sn-glycerol 3-phosphate → CoA + H+ + 1,2-dianteisopentadecanoyl-sn-glycerol 3-phosphate  (cytosol)
   Genes: CYAN7822_RS11620 and CYAN7822_RS27315

41. anteisopentadecanoyl-phosphatidate cytidylyltransferase, EC 2.7.7.41
   CTP + 1,2-dianteisopentadecanoyl-sn-glycerol 3-phosphate ⇌ PPi + H+ + CDP-1,2-dianteisopentadecanoylglycerol  (cytosol)
   Genes: CYAN7822_RS00495

42. anteisopentadecanoyl-CDPdiacylglycerol:sn-glycerol-3-phosphate 3-phosphatidyltransferase, EC 2.7.8.5
   Glycerol-3-phosphate + CDP-1,2-dianteisopentadecanoylglycerol ⇌ CMP + Dianteisopentadecanoylphosphatidylglycerophosphate  (cytosol)
   Genes: CYAN7822_RS02935

43. anteisopentadecanoyl-Diacylglycerol kinase, EC 2.7.1.107
   ATP + 1,2-Dianteisopentadecanoyl-sn-glycerol ⇌ ADP + 1,2-dianteisopentadecanoyl-sn-glycerol 3-phosphate  (cytosol)
   Genes: CYAN7822_RS27155

44. 12-methyl-tridecanoyl-ACP:[acyl-carrier-protein] transferase, EC 2.3.1.0
   CoA + 2 H+ + 12-methyl-tridecanoyl-ACP ⇌ fa1coa + ACP  (cytosol)
   Genes: CYAN7822_RS13405 and CYAN7822_RS28635 and CYAN7822_RS28630

45. isotetradecanoyl-1-acylglycerol-3-phosphate O-acyltransferase, EC 2.3.1.51
   fa1coa + 1-isotetradecanoyl-sn-glycerol 3-phosphate → CoA + H+ + 1,2-diisotetradecanoyl-sn-glycerol 3-phosphate  (cytosol)
   Genes: CYAN7822_RS11620 and CYAN7822_RS27315

46. isotetradecanoyl-phosphatidate cytidylyltransferase, EC 2.7.7.41
   CTP + 1,2-diisotetradecanoyl-sn-glycerol 3-phosphate ⇌ PPi + H+ + CDP-1,2-diisotetradecanoylglycerol  (cytosol)
   Genes: CYAN7822_RS00495

47. isotetradecanoyl-CDPdiacylglycerol:sn-glycerol-3-phosphate 3-phosphatidyltransferase, EC 2.7.8.5
   Glycerol-3-phosphate + CDP-1,2-diisotetradecanoylglycerol ⇌ CMP + Diisotetradecanoylphosphatidylglycerophosphate  (cytosol)
   Genes: CYAN7822_RS02935

48. isotetradecanoyl-Diacylglycerol kinase, EC 2.7.1.107
   ATP + 1,2-Diisotetradecanoyl-sn-glycerol ⇌ ADP + 1,2-diisotetradecanoyl-sn-glycerol 3-phosphate  (cytosol)
   Genes: CYAN7822_RS27155

49. isotetradecanoyl-glycerol-3-phosphate O-acyltransferase, EC 2.3.1.15
   Glycerol-3-phosphate + fa1coa → CoA + 1-isotetradecanoyl-sn-glycerol 3-phosphate  (cytosol)
   Genes: CYAN7822_RS19675 and CYAN7822_RS13395

50. 15-methyl-hexa-decanoyl-ACP:[acyl-carrier-protein] transferase, EC 2.3.1.0
   CoA + 2 H+ + 15-methyl-hexa-decanoyl-ACP ⇌ fa11coa + ACP  (cytosol)
   Genes: CYAN7822_RS28635 and CYAN7822_RS28630 and CYAN7822_RS13405

51. isoheptadecanoyl-glycerol-3-phosphate O-acyltransferase, EC 2.3.1.15
   Glycerol-3-phosphate + fa11coa → CoA + 1-isoheptadecanoyl-sn-glycerol 3-phosphate  (cytosol)
   Genes: CYAN7822_RS19675 and CYAN7822_RS13395

52. isoheptadecanoyl-1-acylglycerol-3-phosphate O-acyltransferase, EC 2.3.1.51
   fa11coa + 1-isoheptadecanoyl-sn-glycerol 3-phosphate → CoA + H+ + 1,2-diisoheptadecanoyl-sn-glycerol 3-phosphate  (cytosol)
   Genes: CYAN7822_RS11620 and CYAN7822_RS27315

53. isoheptadecanoyl-Diacylglycerol kinase, EC 2.7.1.107
   ATP + 1,2-Diisoheptadecanoyl-sn-glycerol ⇌ ADP + 1,2-diisoheptadecanoyl-sn-glycerol 3-phosphate  (cytosol)
   Genes: CYAN7822_RS27155

54. isoheptadecanoyl-phosphatidate cytidylyltransferase, EC 2.7.7.41
   CTP + 1,2-diisoheptadecanoyl-sn-glycerol 3-phosphate ⇌ PPi + H+ + CDP-1,2-diisoheptadecanoylglycerol  (cytosol)
   Genes: CYAN7822_RS00495

55. isoheptadecanoyl-CDPdiacylglycerol:sn-glycerol-3-phosphate 3-phosphatidyltransferase, EC 2.7.8.5
   Glycerol-3-phosphate + CDP-1,2-diisoheptadecanoylglycerol ⇌ CMP + Diisoheptadecanoylphosphatidylglycerophosphate  (cytosol)
   Genes: CYAN7822_RS02935

56. isoheptadecanoyl-Phosphatidylglycerophosphate phosphohydrolase, EC 3.1.3.27
   H2O + Diisoheptadecanoylphosphatidylglycerophosphate → Phosphate + H+ + Diisoheptadecanoylphosphatidylglycerol  (cytosol)

57. isoheptadecanoyl-cardiolipin synthase
   2 Diisoheptadecanoylphosphatidylglycerol → Glycerol + Isoheptadecanoylcardiolipin (B. subtilis)  (cytosol)

58. isoheptadecanoyl-CDPdiacylglycerol-serine O-phosphatidyltransferase, EC 2.7.8.8
   L-Serine + CDP-1,2-diisoheptadecanoylglycerol → CMP + 2 H+ + Diisoheptadecanoylphosphatidylserine  (cytosol)

59. isoheptadecanoyl-phosphatidylserine decarboxylase, EC 4.1.1.65
   2 H+ + Diisoheptadecanoylphosphatidylserine → CO2 + Diisoheptadecanoylphosphatidylethanolamine  (cytosol)

60. 3-methylbutanoyl-CoA:[acyl-carrier-protein] transferase, EC 2.3.1.0
   Isovaleryl-CoA + ACP ⇌ CoA + H+ + isovaleryl-ACP  (cytosol)
   Genes: CYAN7822_RS28635 and CYAN7822_RS28630 and CYAN7822_RS13405

61. 3-methylbutanoyl-ACP:malonyl-[acyl-carrier-protein] C-acyltransferase (decarboxylating), EC 2.3.1.0
   Malonyl-acyl-carrierprotein- + isovaleryl-ACP → CO2 + ACP + 5-methyl-3-oxo-hexanoyl-ACP  (cytosol)
   Genes: CYAN7822_RS29385 and CYAN7822_RS13400 and CYAN7822_RS08285 and CYAN7822_RS05220

62. 5-methyl-3-oxo-hexanoyl-ACP:NADP+ oxidoreductase, EC 1.1.1.0
   NADPH + H+ + 5-methyl-3-oxo-hexanoyl-ACP ⇌ NADP + 5-methyl-3-hydroxy-hexanoyl-ACP  (cytosol)
   Genes: CYAN7822_RS24930 and CYAN7822_RS02030 and CYAN7822_RS02805 and CYAN7822_RS18515 and CYAN7822_RS13015 and CYAN7822_RS12925 and CYAN7822_RS00055 and CYAN7822_RS27780 and CYAN7822_RS28130 and CYAN7822_RS15600 and CYAN7822_RS22890 and CYAN7822_RS08945

63. 5-methyl-3-hydroxy-hexanoyl-ACP hydro-lyase, EC 4.2.1.0
   5-methyl-3-hydroxy-hexanoyl-ACP → H2O + 5-methyl-trans-hex-2-enoyl-ACP  (cytosol)

64. 5-methyl-trans-hex-2-enoyl-ACP:NAD+ oxidoreductase (A-specific), EC 1.3.1.0
   NADH + H+ + 5-methyl-trans-hex-2-enoyl-ACP → NAD + 5-methyl-hexanoyl-ACP  (cytosol)
   Genes: CYAN7822_RS21520

65. 5-methyl-hexanoyl-ACP:malonyl-[acyl-carrier-protein] C-acyltransferase (decarboxylating), EC 2.3.1.0
   Malonyl-acyl-carrierprotein- + 5-methyl-hexanoyl-ACP → CO2 + ACP + 7-methyl-3-oxo-octanoyl-ACP  (cytosol)
   Genes: CYAN7822_RS29385 and CYAN7822_RS13400 and CYAN7822_RS08285 and CYAN7822_RS05220

66. 7-methyl-3-oxo-octanoyl-ACP:NADP+ oxidoreductase, EC 1.1.1.0
   NADPH + H+ + 7-methyl-3-oxo-octanoyl-ACP ⇌ NADP + 7-methyl-3-hydroxy-octanoyl-ACP  (cytosol)
   Genes: CYAN7822_RS24930 and CYAN7822_RS02030 and CYAN7822_RS02805 and CYAN7822_RS18515 and CYAN7822_RS13015 and CYAN7822_RS12925 and CYAN7822_RS00055 and CYAN7822_RS27780 and CYAN7822_RS28130 and CYAN7822_RS15600 and CYAN7822_RS22890 and CYAN7822_RS08945

67. 7-methyl-3-hydroxy-octanoyl-ACP hydro-lyase, EC 4.2.1.0
   7-methyl-3-hydroxy-octanoyl-ACP → H2O + 7-methyl-trans-oct-2-enoyl-ACP  (cytosol)

68. 7-methyl-trans-oct-2-enoyl-ACP:NAD+ oxidoreductase (A-specific), EC 1.3.1.0
   NADH + H+ + 7-methyl-trans-oct-2-enoyl-ACP → NAD + 7-methyl-octanoyl-ACP  (cytosol)
   Genes: CYAN7822_RS21520

69. 7-methyl-octanoyl-ACP:malonyl-[acyl-carrier-protein] C-acyltransferase (decarboxylating), EC 2.3.1.0
   Malonyl-acyl-carrierprotein- + 7-methyl-octanoyl-ACP → CO2 + ACP + 9-methyl-3-oxo-decanoyl-ACP  (cytosol)
   Genes: CYAN7822_RS29385 and CYAN7822_RS13400 and CYAN7822_RS08285 and CYAN7822_RS05220

70. 9-methyl-3-oxo-decanoyl-ACP:NADP+ oxidoreductase, EC 1.1.1.0
   NADPH + H+ + 9-methyl-3-oxo-decanoyl-ACP ⇌ NADP + 9-methyl-3-hydroxy-decanoyl-ACP  (cytosol)
   Genes: CYAN7822_RS24930 and CYAN7822_RS02030 and CYAN7822_RS15600 and CYAN7822_RS02805 and CYAN7822_RS18515 and CYAN7822_RS13015 and CYAN7822_RS00055 and CYAN7822_RS12925 and CYAN7822_RS27780 and CYAN7822_RS28130 and CYAN7822_RS22890 and CYAN7822_RS08945

71. 9-methyl-3-hydroxy-decanoyl-ACP hydro-lyase, EC 4.2.1.0
   9-methyl-3-hydroxy-decanoyl-ACP → H2O + 9-methyl-trans-dec-2-enoyl-ACP  (cytosol)

72. 9-methyl-trans-dec-2-enoyl-ACP:NAD+ oxidoreductase (A-specific), EC 1.3.1.0
   NADH + H+ + 9-methyl-trans-dec-2-enoyl-ACP → NAD + 9-methyl-decanoyl-ACP  (cytosol)
   Genes: CYAN7822_RS21520

73. 9-methyl-decanoyl-ACP:malonyl-[acyl-carrier-protein] C-acyltransferase (decarboxylating), EC 2.3.1.0
   Malonyl-acyl-carrierprotein- + 9-methyl-decanoyl-ACP → CO2 + ACP + 11-methyl-3-oxo-dodecanoyl-ACP  (cytosol)
   Genes: CYAN7822_RS29385 and CYAN7822_RS13400 and CYAN7822_RS08285 and CYAN7822_RS05220

74. 11-methyl-3-oxo-dodecanoyl-ACP:NADP+ oxidoreductase, EC 1.1.1.0
   NADPH + H+ + 11-methyl-3-oxo-dodecanoyl-ACP ⇌ NADP + 11-methyl-3-hydroxy-dodecanoyl-ACP  (cytosol)
   Genes: CYAN7822_RS24930 and CYAN7822_RS02030 and CYAN7822_RS02805 and CYAN7822_RS18515 and CYAN7822_RS13015 and CYAN7822_RS12925 and CYAN7822_RS00055 and CYAN7822_RS27780 and CYAN7822_RS28130 and CYAN7822_RS15600 and CYAN7822_RS22890 and CYAN7822_RS08945

75. 11-methyl-3-hydroxy-dodecanoyl-ACP hydro-lyase, EC 4.2.1.0
   11-methyl-3-hydroxy-dodecanoyl-ACP → H2O + 11-methyl-trans-dodec-2-enoyl-ACP  (cytosol)

76. 11-methyl-trans-dodec-2-enoyl-ACP:NAD+ oxidoreductase (A-specific), EC 1.3.1.0
   NADH + H+ + 11-methyl-trans-dodec-2-enoyl-ACP → NAD + 11-methyl-dodecanoyl-ACP  (cytosol)
   Genes: CYAN7822_RS21520

77. 11-methyl-dodecanoyl-ACP:malonyl-[acyl-carrier-protein] C-acyltransferase (decarboxylating), EC 2.3.1.0
   Malonyl-acyl-carrierprotein- + 11-methyl-dodecanoyl-ACP → CO2 + ACP + 13-methyl-3-oxo-tetra-decanoyl-ACP  (cytosol)
   Genes: CYAN7822_RS29385 and CYAN7822_RS13400 and CYAN7822_RS08285 and CYAN7822_RS05220

78. 13-methyl-3-oxo-tetra-decanoyl-ACP:NADP+ oxidoreductase, EC 1.1.1.0
   NADPH + H+ + 13-methyl-3-oxo-tetra-decanoyl-ACP ⇌ NADP + 13-methyl-3-hydroxy-tetra-decanoyl-ACP  (cytosol)
   Genes: CYAN7822_RS24930 and CYAN7822_RS02030 and CYAN7822_RS02805 and CYAN7822_RS18515 and CYAN7822_RS13015 and CYAN7822_RS12925 and CYAN7822_RS00055 and CYAN7822_RS27780 and CYAN7822_RS28130 and CYAN7822_RS15600 and CYAN7822_RS22890 and CYAN7822_RS08945

79. 13-methyl-3-hydroxy-tetra-decanoyl-ACP hydro-lyase, EC 4.2.1.0
   13-methyl-3-hydroxy-tetra-decanoyl-ACP → H2O + 13-methyl-trans-tetra-dec-2-enoyl-ACP  (cytosol)

80. 13-methyl-trans-tetra-dec-2-enoyl-ACP:NAD+ oxidoreductase (A-specific), EC 1.3.1.0
   NADH + H+ + 13-methyl-trans-tetra-dec-2-enoyl-ACP → NAD + 13-methyl-tetra-decanoyl-ACP  (cytosol)
   Genes: CYAN7822_RS21520

81. 13-methyl-tetra-decanoyl-ACP:malonyl-[acyl-carrier-protein] C-acyltransferase (decarboxylating), EC 2.3.1.0
   Malonyl-acyl-carrierprotein- + 13-methyl-tetra-decanoyl-ACP → CO2 + ACP + 15-methyl-3-oxo-hexa-decanoyl-ACP  (cytosol)
   Genes: CYAN7822_RS29385 and CYAN7822_RS13400 and CYAN7822_RS08285 and CYAN7822_RS05220

82. 15-methyl-3-oxo-hexa-decanoyl-ACP:NADP+ oxidoreductase, EC 1.1.1.0
   NADPH + H+ + 15-methyl-3-oxo-hexa-decanoyl-ACP ⇌ NADP + 15-methyl-3-hydroxy-hexa-decanoyl-ACP  (cytosol)
   Genes: CYAN7822_RS24930 and CYAN7822_RS02030 and CYAN7822_RS02805 and CYAN7822_RS18515 and CYAN7822_RS13015 and CYAN7822_RS12925 and CYAN7822_RS00055 and CYAN7822_RS27780 and CYAN7822_RS28130 and CYAN7822_RS15600 and CYAN7822_RS22890 and CYAN7822_RS08945

83. 15-methyl-3-hydroxy-hexa-decanoyl-ACP hydro-lyase, EC 4.2.1.0
   15-methyl-3-hydroxy-hexa-decanoyl-ACP → H2O + 15-methyl-trans-hexa-dec-2-enoyl-ACP  (cytosol)

84. 15-methyl-trans-hexa-dec-2-enoyl-ACP:NAD+ oxidoreductase (A-specific), EC 1.3.1.0
   NADH + H+ + 15-methyl-trans-hexa-dec-2-enoyl-ACP → NAD + 15-methyl-hexa-decanoyl-ACP  (cytosol)
   Genes: CYAN7822_RS21520

85. 4-methyl-3-oxo-pentanoyl-ACP:NADP+ oxidoreductase, EC 1.1.1.0
   NADPH + H+ + 4-methyl-3-oxo-pentanoyl-ACP ⇌ NADP + 4-methyl-3-hydroxy-pentanoyl-ACP  (cytosol)
   Genes: CYAN7822_RS24930 and CYAN7822_RS02030 and CYAN7822_RS02805 and CYAN7822_RS18515 and CYAN7822_RS13015 and CYAN7822_RS12925 and CYAN7822_RS00055 and CYAN7822_RS27780 and CYAN7822_RS28130 and CYAN7822_RS15600 and CYAN7822_RS22890 and CYAN7822_RS08945

86. 4-methyl-3-oxo-hexanoyl-ACP:NADP+ oxidoreductase, EC 1.1.1.0
   NADPH + H+ + 4-methyl-3-oxo-hexanoyl-ACP ⇌ NADP + 4-methyl-3-hydroxy-hexanoyl-ACP  (cytosol)
   Genes: CYAN7822_RS24930 and CYAN7822_RS02030 and CYAN7822_RS02805 and CYAN7822_RS18515 and CYAN7822_RS13015 and CYAN7822_RS12925 and CYAN7822_RS00055 and CYAN7822_RS27780 and CYAN7822_RS28130 and CYAN7822_RS15600 and CYAN7822_RS22890 and CYAN7822_RS08945

87. 4-methyl-3-hydroxy-hexanoyl-ACP hydro-lyase, EC 4.2.1.0
   4-methyl-3-hydroxy-hexanoyl-ACP → H2O + 4-methyl-trans-hex-2-enoyl-ACP  (cytosol)

88. 4-methyl-trans-hex-2-enoyl-ACP:NAD+ oxidoreductase (A-specific), EC 1.3.1.0
   NADH + H+ + 4-methyl-trans-hex-2-enoyl-ACP → NAD + 4-methyl-hexanoyl-ACP  (cytosol)
   Genes: CYAN7822_RS21520

89. 4-methyl-hexanoyl-ACP:malonyl-[acyl-carrier-protein] C-acyltransferase (decarboxylating), EC 2.3.1.0
   Malonyl-acyl-carrierprotein- + 4-methyl-hexanoyl-ACP → CO2 + ACP + 6-methyl-3-oxo-octanoyl-ACP  (cytosol)
   Genes: CYAN7822_RS29385 and CYAN7822_RS13400 and CYAN7822_RS08285 and CYAN7822_RS05220

90. 6-methyl-3-oxo-octanoyl-ACP:NADP+ oxidoreductase, EC 1.1.1.0
   NADPH + H+ + 6-methyl-3-oxo-octanoyl-ACP ⇌ NADP + 6-methyl-3-hydroxy-octanoyl-ACP  (cytosol)
   Genes: CYAN7822_RS24930 and CYAN7822_RS02030 and CYAN7822_RS02805 and CYAN7822_RS18515 and CYAN7822_RS13015 and CYAN7822_RS12925 and CYAN7822_RS00055 and CYAN7822_RS27780 and CYAN7822_RS28130 and CYAN7822_RS15600 and CYAN7822_RS22890 and CYAN7822_RS08945

91. 6-methyl-3-hydroxy-octanoyl-ACP hydro-lyase, EC 4.2.1.0
   6-methyl-3-hydroxy-octanoyl-ACP → H2O + 6-methyl-trans-oct-2-enoyl-ACP  (cytosol)

92. 6-methyl-trans-oct-2-enoyl-ACP:NAD+ oxidoreductase (A-specific), EC 1.3.1.0
   NADH + H+ + 6-methyl-trans-oct-2-enoyl-ACP → NAD + 6-methyl-octanoyl-ACP  (cytosol)
   Genes: CYAN7822_RS21520

93. 6-methyl-octanoyl-ACP:malonyl-[acyl-carrier-protein] C-acyltransferase (decarboxylating), EC 2.3.1.0
   Malonyl-acyl-carrierprotein- + 6-methyl-octanoyl-ACP → CO2 + ACP + 8-methyl-3-oxo-decanoyl-ACP  (cytosol)
   Genes: CYAN7822_RS29385 and CYAN7822_RS13400 and CYAN7822_RS08285 and CYAN7822_RS05220

94. 8-methyl-3-oxo-decanoyl-ACP:NADP+ oxidoreductase, EC 1.1.1.0
   NADPH + H+ + 8-methyl-3-oxo-decanoyl-ACP ⇌ NADP + 8-methyl-3-hydroxy-decanoyl-ACP  (cytosol)
   Genes: CYAN7822_RS24930 and CYAN7822_RS02030 and CYAN7822_RS15600 and CYAN7822_RS02805 and CYAN7822_RS18515 and CYAN7822_RS13015 and CYAN7822_RS00055 and CYAN7822_RS12925 and CYAN7822_RS27780 and CYAN7822_RS28130 and CYAN7822_RS22890 and CYAN7822_RS08945

95. 8-methyl-3-hydroxy-decanoyl-ACP hydro-lyase, EC 4.2.1.0
   8-methyl-3-hydroxy-decanoyl-ACP → H2O + 8-methyl-trans-dec-2-enoyl-ACP  (cytosol)

96. 8-methyl-trans-dec-2-enoyl-ACP:NAD+ oxidoreductase (A-specific), EC 1.3.1.0
   NADH + H+ + 8-methyl-trans-dec-2-enoyl-ACP → NAD + 8-methyl-decanoyl-ACP  (cytosol)
   Genes: CYAN7822_RS21520

97. 8-methyl-decanoyl-ACP:malonyl-[acyl-carrier-protein] C-acyltransferase (decarboxylating), EC 2.3.1.0
   Malonyl-acyl-carrierprotein- + 8-methyl-decanoyl-ACP → CO2 + ACP + 10-methyl-3-oxo-dodecanoyl-ACP  (cytosol)
   Genes: CYAN7822_RS29385 and CYAN7822_RS13400 and CYAN7822_RS08285 and CYAN7822_RS05220

98. 10-methyl-3-oxo-dodecanoyl-ACP:NADP+ oxidoreductase, EC 1.1.1.0
   NADPH + H+ + 10-methyl-3-oxo-dodecanoyl-ACP ⇌ NADP + 10-methyl-3-hydroxy-dodecanoyl-ACP  (cytosol)
   Genes: CYAN7822_RS24930 and CYAN7822_RS02030 and CYAN7822_RS15600 and CYAN7822_RS02805 and CYAN7822_RS18515 and CYAN7822_RS13015 and CYAN7822_RS00055 and CYAN7822_RS12925 and CYAN7822_RS27780 and CYAN7822_RS28130 and CYAN7822_RS22890 and CYAN7822_RS08945

99. 10-methyl-3-hydroxy-dodecanoyl-ACP hydro-lyase, EC 4.2.1.0
   10-methyl-3-hydroxy-dodecanoyl-ACP → H2O + 10-methyl-trans-dodec-2-enoyl-ACP  (cytosol)

100. 10-methyl-trans-dodec-2-enoyl-ACP:NAD+ oxidoreductase (A-specific), EC 1.3.1.0
   NADH + H+ + 10-methyl-trans-dodec-2-enoyl-ACP → NAD + 10-methyl-dodecanoyl-ACP  (cytosol)
   Genes: CYAN7822_RS21520

101. 10-methyl-dodecanoyl-ACP:malonyl-[acyl-carrier-protein] C-acyltransferase (decarboxylating), EC 2.3.1.0
   Malonyl-acyl-carrierprotein- + 10-methyl-dodecanoyl-ACP → CO2 + ACP + 12-methyl-3-oxo-tetra-decanoyl-ACP  (cytosol)
   Genes: CYAN7822_RS29385 and CYAN7822_RS13400 and CYAN7822_RS08285 and CYAN7822_RS05220

102. 12-methyl-3-oxo-tetra-decanoyl-ACP:NADP+ oxidoreductase, EC 1.1.1.0
   NADPH + H+ + 12-methyl-3-oxo-tetra-decanoyl-ACP ⇌ NADP + 12-methyl-3-hydroxy-tetra-decanoyl-ACP  (cytosol)
   Genes: CYAN7822_RS24930 and CYAN7822_RS02030 and CYAN7822_RS15600 and CYAN7822_RS02805 and CYAN7822_RS18515 and CYAN7822_RS13015 and CYAN7822_RS00055 and CYAN7822_RS12925 and CYAN7822_RS27780 and CYAN7822_RS28130 and CYAN7822_RS22890 and CYAN7822_RS08945

103. 12-methyl-3-hydroxy-tetra-decanoyl-ACP hydro-lyase, EC 4.2.1.0
   12-methyl-3-hydroxy-tetra-decanoyl-ACP → H2O + 12-methyl-trans-tetra-dec-2-enoyl-ACP  (cytosol)

104. 12-methyl-trans-tetra-dec-2-enoyl-ACP:NAD+ oxidoreductase (A-specific), EC 1.3.1.0
   NADH + H+ + 12-methyl-trans-tetra-dec-2-enoyl-ACP → NAD + 12-methyl-tetra-decanoyl-ACP  (cytosol)
   Genes: CYAN7822_RS21520

105. 12-methyl-tetra-decanoyl-ACP:malonyl-[acyl-carrier-protein] C-acyltransferase (decarboxylating), EC 2.3.1.0
   Malonyl-acyl-carrierprotein- + 12-methyl-tetra-decanoyl-ACP → CO2 + ACP + 14-methyl-3-oxo-hexa-decanoyl-ACP  (cytosol)
   Genes: CYAN7822_RS29385 and CYAN7822_RS13400 and CYAN7822_RS08285 and CYAN7822_RS05220

106. 14-methyl-3-oxo-hexa-decanoyl-ACP:NADP+ oxidoreductase, EC 1.1.1.0
   NADPH + H+ + 14-methyl-3-oxo-hexa-decanoyl-ACP ⇌ NADP + 14-methyl-3-hydroxy-hexa-decanoyl-ACP  (cytosol)
   Genes: CYAN7822_RS24930 and CYAN7822_RS02030 and CYAN7822_RS15600 and CYAN7822_RS02805 and CYAN7822_RS18515 and CYAN7822_RS13015 and CYAN7822_RS00055 and CYAN7822_RS12925 and CYAN7822_RS27780 and CYAN7822_RS28130 and CYAN7822_RS22890 and CYAN7822_RS08945

107. 14-methyl-3-hydroxy-hexa-decanoyl-ACP hydro-lyase, EC 4.2.1.0
   14-methyl-3-hydroxy-hexa-decanoyl-ACP → H2O + 14-methyl-trans-hexa-dec-2-enoyl-ACP  (cytosol)